Organism: Paramuricea clavata. Proteins placed by automatic annotation (unreviewed entries).

Sub-pathway: (N(omega)-L-arginino)succinate from L-aspartate and L-citrulline
Step 1 of 1: argininosuccinate synthase (EC 6.3.4.5). Genes: PACLA_8A019535 (A0A6S7FTX0)
  L-citrulline + L-aspartate + ATP = 2-(N(omega)-L-arginino)succinate + AMP + diphosphate + H(+) [RHEA:10932]

Not placed at a step:
Other members. Genes: PACLA_8A011851 (A0A6S7GXY9)

Pathway: urea cycle (nitrogen metabolism) in Paramuricea clavata.
